NADH dehydrogenase in Novacetimonas hansenii C110

Genome GCF_014843995.1 (Alphaproteobacteria); 15 of 15 orthologous groups present.

- NuoB, NADH:ubiquinone oxidoreductase 20 kD subunit (chain B) or related Fe-S oxidoreductase (COG0377; EC 7.1.1.2): IFJ82_RS06080 (WP_003620737.1, 192 aa)
- NuoD, NADH:ubiquinone oxidoreductase 49 kD subunit (chain D) (COG0649; EC 7.1.1.2): IFJ82_RS06090 (WP_062809071.1, 416 aa)
- NuoK, NADH:ubiquinone oxidoreductase subunit 11 or 4L (chain K) (COG0713; EC 7.1.1.2): IFJ82_RS06125 (WP_003620714.1, 107 aa)
- NuoA, NADH:ubiquinone oxidoreductase subunit 3 (chain A) (COG0838; EC 7.1.1.2): IFJ82_RS06075 (WP_003620739.1, 121 aa)
- NuoJ, NADH:ubiquinone oxidoreductase subunit 6 (chain J) (COG0839; EC 7.1.1.2): IFJ82_RS06120 (WP_075595124.1, 257 aa)
- NuoC, NADH:ubiquinone oxidoreductase 27 kD subunit (chain C) (COG0852; EC 7.1.1.2): IFJ82_RS06085 (WP_003620735.1, 221 aa)
- NuoH, NADH:ubiquinone oxidoreductase subunit 1 (chain H) (COG1005; EC 7.1.1.2): IFJ82_RS06110 (WP_003620724.1, 340 aa)
- NuoN, NADH:ubiquinone oxidoreductase subunit 2 (chain N) (COG1007; EC 7.1.1.2): IFJ82_RS06135 (WP_192265944.1, 474 aa)
- NuoM, NADH:ubiquinone oxidoreductase subunit 4 (chain M) (COG1008; EC 7.1.1.2): IFJ82_RS04490 (WP_192265744.1, 505 aa)
- NuoL, Membrane H+-translocase/NADH:ubiquinone oxidoreductase subunit 5 (chain L)/Multisubunit Na+/H+ antiporter, MnhA subunit (COG1009; EC 7.1.1.2): IFJ82_RS06130 (WP_192265943.1, 646 aa)
- NuoG, NADH dehydrogenase/NADH:ubiquinone oxidoreductase 75 kD subunit (chain G) (COG1034; EC 7.1.1.2): IFJ82_RS06105 (WP_192265941.1, 688 aa)
- NuoI, Formate hydrogenlyase subunit 6/NADH:ubiquinone oxidoreductase 23 kD subunit (chain I) (COG1143; EC 7.1.1.2): IFJ82_RS06115 (WP_003620721.1, 162 aa)
- NuoF, NADH:ubiquinone oxidoreductase, NADH-binding 51 kD subunit (chain F) (COG1894; EC 7.1.1.2): IFJ82_RS06100 (WP_003620729.1, 441 aa)
- NuoE, NADH:ubiquinone oxidoreductase 24 kD subunit (chain E) (COG1905; EC 7.1.1.2): IFJ82_RS06095 (WP_003620731.1, 219 aa)
- NDUFA12, NADH:ubiquinone oxidoreductase NDUFA12 subunit (Leigh syndrome) (COG3761): IFJ82_RS14885 (WP_040511351.1, 122 aa)
